Organism: Paracidovorax wautersii. Proteins placed by automatic annotation (unreviewed entries).

Sub-pathway: phosphatidylethanolamine from CDP-diacylglycerol
Step 2 of 2: phosphatidylserine decarboxylase (EC 4.1.1.65). Genes: psd (SAMN04489711_10933, A0A1I2F2P2)
  a 1,2-diacyl-sn-glycero-3-phospho-L-serine + H(+) = a 1,2-diacyl-sn-glycero-3-phosphoethanolamine + CO2 [RHEA:20828]

Pathway: phosphatidylethanolamine biosynthesis (phospholipid metabolism) in Paracidovorax wautersii.
